ecMitoYeast_batch (mitoYeast-GEM): Carbon metabolism (part 1 of 2)
Organism: Saccharomyces cerevisiae S288C
233 reactions and 107 genes.

1. acetyl-CoA synthetase (No1) (r_0113No1)
   acetate [mitochondrion] + ATP [mitochondrion] + CoA [mitochondrion] + 4.4516e-06 holo_prot_Q01574 [mitochondrial membrane] -> acetyl-CoA [mitochondrion] + AMP [mitochondrion] + diphosphate [mitochondrion]
   Genes: ACS1

2. citrate synthase (arm) (arm_r_0300)
   acetyl-CoA + H2O + oxaloacetate -> pmet_r_0300  (mitochondrion)
   Genes: CIT1 or CIT3

3. citrate synthase (No1) (r_0300No1)
   1.9659e-06 holo_prot_P00890 + pmet_r_0300 -> citrate + CoA + H+  (mitochondrion)
   Genes: CIT1

4. citrate to cis-aconitate(3-) (No1) (r_0302No1)
   citrate + 1.9384e-06 holo_prot_P19414 -> cis-aconitate + H2O  (mitochondrion)
   Genes: ACO1

5. cis-aconitate(3-) to isocitrate (No1) (r_0280No1)
   cis-aconitate + H2O + 1.9384e-06 holo_prot_P19414 -> isocitrate  (mitochondrion)
   Genes: ACO1

6. isocitrate dehydrogenase (NAD+) (No1) (r_0658No1)
   isocitrate + NAD + 9.2593e-06 holo_prot_P28241 + 9.2593e-06 holo_prot_P28834 -> 2-oxoglutarate + CO2 + NADH  (mitochondrion)
   Genes: IDH1 and IDH2

7. L-alanine transaminase (No1) (r_0674No1)
   2-oxoglutarate + L-alanine + 4.5612e-05 holo_prot_P52893 -> L-glutamate + pyruvate  (mitochondrion)
   Genes: ALT1

8. aspartate transaminase (No1) (r_0217No1)
   L-glutamate + oxaloacetate + 4.8393e-07 holo_prot_Q01802 -> 2-oxoglutarate + L-aspartate  (mitochondrion)
   Genes: AAT1

9. L-erythro-4-hydroxyglutamate:2-oxoglutarate aminotransferase (No1) (r_0682No1)
   2-oxoglutarate + erythro-4-hydroxy-L-glutamic acid + 8.6266e-07 holo_prot_Q01802 -> 4-hydroxy-2-oxoglutarate + L-glutamate  (mitochondrion)
   Genes: AAT1

10. L-alanine transaminase (reversible) (No1) (r_0674_REVNo1)
   L-glutamate + pyruvate + 3.215e-05 holo_prot_P52893 -> 2-oxoglutarate + L-alanine  (mitochondrion)
   Genes: ALT1

11. oxoglutarate dehydrogenase (lipoamide) (No1) (r_0832No1)
   2-oxoglutarate + H+ + lipoamide + 4.996e-06 holo_prot_P19262 + 4.996e-06 holo_prot_P09624 + 4.996e-06 holo_prot_P20967 -> CO2 + S(8)-succinyldihydrolipoamide  (mitochondrion)
   Genes: KGD2 and LPD1 and KGD1

12. oxoglutarate dehydrogenase (dihydrolipoamide S-succinyltransferase) (No1) (r_0831No1)
   CoA + S(8)-succinyldihydrolipoamide + 4.996e-06 holo_prot_P19262 + 4.996e-06 holo_prot_P09624 + 4.996e-06 holo_prot_P20967 -> dihydrolipoamide + succinyl-CoA  (mitochondrion)
   Genes: KGD2 and LPD1 and KGD1

13. glycine-cleavage complex (lipoamide) (arm) (arm_r_0505)
   dihydrolipoamide + NAD -> pmet_r_0505  (mitochondrion)
   Genes: (GCV3 and GCV1 and LPD1 and GCV2) or (KGD2 and LPD1 and KGD1)

14. glycine-cleavage complex (lipoamide) (No1) (r_0505No1)
   3.0899e-07 holo_prot_P39726 + 3.0899e-07 holo_prot_P09624 + 3.0899e-07 holo_prot_P48015 + 3.0899e-07 holo_prot_P49095 + pmet_r_0505 -> H+ + lipoamide + NADH  (mitochondrion)
   Genes: GCV3 and GCV1 and LPD1 and GCV2

15. glycine-cleavage complex (lipoamide) (No1) (r_0504No1)
   H+ + L-glycine + lipoamide + 4.2801e-07 holo_prot_P39726 + 4.2801e-07 holo_prot_P09624 + 4.2801e-07 holo_prot_P48015 + 4.2801e-07 holo_prot_P49095 -> CO2 + S(8)-aminomethyldihydrolipoamide  (mitochondrion)
   Genes: GCV3 and GCV1 and LPD1 and GCV2

16. glycine-cleavage system (lipoamide) (No1) (r_0509No1)
   S(8)-aminomethyldihydrolipoamide + THF + 1.6898e-07 holo_prot_P39726 + 1.6898e-07 holo_prot_P09624 + 1.6898e-07 holo_prot_P48015 + 1.6898e-07 holo_prot_P49095 -> 5,10-methylenetetrahydrofolate + ammonium + dihydrolipoamide  (mitochondrion)
   Genes: GCV3 and GCV1 and LPD1 and GCV2

17. glycine hydroxymethyltransferase (reversible) (No1) (r_0503_REVNo1)
   5,10-methylenetetrahydrofolate + H2O + L-glycine + 1.7581e-05 holo_prot_P37292 -> L-serine + THF  (mitochondrion)
   Genes: SHM1

18. glycine hydroxymethyltransferase (No1) (r_0503No1)
   L-serine + THF + 1.8519e-05 holo_prot_P37292 -> 5,10-methylenetetrahydrofolate + H2O + L-glycine  (mitochondrion)
   Genes: SHM1

19. glycine cleavage system (No1) (r_0501No1)
   L-glycine + NAD + THF + 1.6898e-07 holo_prot_P39726 + 1.6898e-07 holo_prot_P09624 + 1.6898e-07 holo_prot_P48015 + 1.6898e-07 holo_prot_P49095 -> 5,10-methylenetetrahydrofolate + ammonium + CO2 + NADH  (mitochondrion)
   Genes: GCV3 and GCV1 and LPD1 and GCV2

20. glycine-cleavage complex (lipoylprotein) (No1) (r_0506No1)
   H+ + L-glycine + lipoylprotein + 1.6898e-07 holo_prot_P39726 + 1.6898e-07 holo_prot_P09624 + 1.6898e-07 holo_prot_P48015 + 1.6898e-07 holo_prot_P49095 -> CO2 + S(8)-aminomethyldihydrolipoylprotein  (mitochondrion)
   Genes: GCV3 and GCV1 and LPD1 and GCV2

21. glycine-cleavage complex (lipoylprotein) (No1) (r_0507No1)
   S(8)-aminomethyldihydrolipoylprotein + THF + 1.6898e-07 holo_prot_P39726 + 1.6898e-07 holo_prot_P09624 + 1.6898e-07 holo_prot_P48015 + 1.6898e-07 holo_prot_P49095 -> 5,10-methylenetetrahydrofolate + ammonium + dihydrolipoylprotein  (mitochondrion)
   Genes: GCV3 and GCV1 and LPD1 and GCV2

22. glycine-cleavage complex (lipoylprotein) (No1) (r_0508No1)
   dihydrolipoylprotein + NAD + 1.6898e-07 holo_prot_P39726 + 1.6898e-07 holo_prot_P09624 + 1.6898e-07 holo_prot_P48015 + 1.6898e-07 holo_prot_P49095 -> H+ + lipoylprotein + NADH  (mitochondrion)
   Genes: GCV3 and GCV1 and LPD1 and GCV2

23. glycine-cleavage complex (lipoamide) (No2) (r_0505No2)
   9.992e-06 holo_prot_P19262 + 9.992e-06 holo_prot_P09624 + 9.992e-06 holo_prot_P20967 + pmet_r_0505 -> H+ + lipoamide + NADH  (mitochondrion)
   Genes: KGD2 and LPD1 and KGD1

24. succinate-CoA ligase (ADP-forming) (No1) (r_1022No1)
   ADP + phosphate + succinyl-CoA + 1.382e-06 holo_prot_P53312 + 1.382e-06 holo_prot_P53598 -> ATP + CoA + succinate  (mitochondrion)
   Genes: LSC2 and LSC1

25. succinate dehydrogenase (ubiquinone-6) (arm) (arm_r_1021)
   succinate [mitochondrion] + ubiquinone-6 [mitochondrial membrane] -> pmet_r_1021 [mitochondrion]
   Genes: (SDH4 and SDH9 and SDH3 and SDH2) or (SDH4 and SDH3 and SDH1 and SDH2) or (SHH4 and SDH9 and SDH3 and SDH2)

26. succinate dehydrogenase (ubiquinone-6) (No1) (r_1021No1)
   1.6633e-06 holo_prot_P21801 [mitochondrial membrane] + 1.6633e-06 holo_prot_P33421 [mitochondrial membrane] + 1.6633e-06 holo_prot_P37298 [mitochondrial membrane] + 1.6633e-06 holo_prot_P47052 [mitochondrial membrane] + pmet_r_1021 [mitochondrion] -> fumarate [mitochondrion] + ubiquinol-6 [mitochondrial membrane]
   Genes: SDH4 and SDH9 and SDH3 and SDH2

27. fumarase (No1) (r_0451No1)
   fumarate + H2O + 2.6838e-07 holo_prot_P08417 -> (S)-malate  (mitochondrion)
   Genes: FUM1

28. malate dehydrogenase (No1) (r_0713No1)
   (S)-malate + NAD + 1.4589e-06 holo_prot_P17505 -> H+ + NADH + oxaloacetate  (mitochondrion)
   Genes: MDH1

29. 2-methylcitrate synthase (No1) (r_0028No1)
   H2O + oxaloacetate + propionyl-CoA + 1.9659e-06 holo_prot_P43635 -> 2-methylcitrate + CoA + H+  (mitochondrion)
   Genes: CIT3

30. malate dehydrogenase (reversible) (No1) (r_0713_REVNo1)
   H+ + NADH + oxaloacetate + 1.4589e-06 holo_prot_P17505 -> (S)-malate + NAD  (mitochondrion)
   Genes: MDH1

31. malic enzyme (NAD) (No1) (r_0718No1)
   (S)-malate + NAD + 2.073e-06 holo_prot_P36013 -> CO2 + NADH + pyruvate  (mitochondrion)
   Genes: MAE1

32. pyruvate dehydrogenase (No1) (r_0961No1)
   CoA + NAD + pyruvate + 3.9739e-06 holo_prot_P12695 + 3.9739e-06 holo_prot_P09624 + 3.9739e-06 holo_prot_P16387 + 3.9739e-06 holo_prot_P16451 + 3.9739e-06 holo_prot_P32473 -> acetyl-CoA + CO2 + NADH  (mitochondrion)
   Genes: PDB1 and PDA1 and LPD1 and PDX1 and LAT1

33. malic enzyme (NADP) (No1) (r_0719No1)
   (S)-malate + NADP(+) + 2.073e-06 holo_prot_P36013 -> CO2 + NADPH + pyruvate  (mitochondrion)
   Genes: MAE1

34. fumarase (reversible) (No1) (r_0451_REVNo1)
   (S)-malate + 2.6838e-07 holo_prot_P08417 -> fumarate + H2O  (mitochondrion)
   Genes: FUM1

35. succinate dehydrogenase (ubiquinone-6) (reversible) (arm) (arm_r_1021_REV)
   fumarate [mitochondrion] + ubiquinol-6 [mitochondrial membrane] -> pmet_r_1021_REV [mitochondrion]
   Genes: (SDH4 and SDH9 and SDH3 and SDH2) or (SDH4 and SDH3 and SDH1 and SDH2) or (SHH4 and SDH9 and SDH3 and SDH2)

36. succinate dehydrogenase (ubiquinone-6) (reversible) (No1) (r_1021_REVNo1)
   3.4897e-06 holo_prot_P21801 [mitochondrial membrane] + 3.4897e-06 holo_prot_P33421 [mitochondrial membrane] + 3.4897e-06 holo_prot_P37298 [mitochondrial membrane] + 3.4897e-06 holo_prot_P47052 [mitochondrial membrane] + pmet_r_1021_REV [mitochondrion] -> succinate [mitochondrion] + ubiquinone-6 [mitochondrial membrane]
   Genes: SDH4 and SDH9 and SDH3 and SDH2

37. succinate dehydrogenase (ubiquinone-6) (reversible) (No2) (r_1021_REVNo2)
   3.4897e-06 holo_prot_P21801 [mitochondrial membrane] + 3.4897e-06 holo_prot_P33421 [mitochondrial membrane] + 3.4897e-06 holo_prot_P37298 [mitochondrial membrane] + 3.4897e-06 holo_prot_Q00711 [mitochondrial membrane] + pmet_r_1021_REV [mitochondrion] -> succinate [mitochondrion] + ubiquinone-6 [mitochondrial membrane]
   Genes: SDH4 and SDH3 and SDH1 and SDH2

38. succinate dehydrogenase (ubiquinone-6) (reversible) (No3) (r_1021_REVNo3)
   3.4897e-06 holo_prot_P21801 [mitochondrial membrane] + 3.4897e-06 holo_prot_P33421 [mitochondrial membrane] + 3.4897e-06 holo_prot_P47052 [mitochondrial membrane] + 3.4897e-06 holo_prot_Q06236 [mitochondrial membrane] + pmet_r_1021_REV [mitochondrion] -> succinate [mitochondrion] + ubiquinone-6 [mitochondrial membrane]
   Genes: SHH4 and SDH9 and SDH3 and SDH2

39. succinate dehydrogenase (ubiquinone-6) (No2) (r_1021No2)
   1.6633e-06 holo_prot_P21801 [mitochondrial membrane] + 1.6633e-06 holo_prot_P33421 [mitochondrial membrane] + 1.6633e-06 holo_prot_P37298 [mitochondrial membrane] + 1.6633e-06 holo_prot_Q00711 [mitochondrial membrane] + pmet_r_1021 [mitochondrion] -> fumarate [mitochondrion] + ubiquinol-6 [mitochondrial membrane]
   Genes: SDH4 and SDH3 and SDH1 and SDH2

40. succinate dehydrogenase (ubiquinone-6) (No3) (r_1021No3)
   1.6633e-06 holo_prot_P21801 [mitochondrial membrane] + 1.6633e-06 holo_prot_P33421 [mitochondrial membrane] + 1.6633e-06 holo_prot_P47052 [mitochondrial membrane] + 1.6633e-06 holo_prot_Q06236 [mitochondrial membrane] + pmet_r_1021 [mitochondrion] -> fumarate [mitochondrion] + ubiquinol-6 [mitochondrial membrane]
   Genes: SHH4 and SDH9 and SDH3 and SDH2

41. isocitrate dehydrogenase (No1) (r_2131No1)
   isocitrate + NADP(+) + 9.9206e-06 holo_prot_P21954 -> 2-oxoglutarate + CO2 + NADPH  (mitochondrion)
   Genes: IDP1

42. cis-aconitate(3-) to isocitrate (reversible) (No1) (r_0280_REVNo1)
   isocitrate + 1.9384e-06 holo_prot_P19414 -> cis-aconitate + H2O  (mitochondrion)
   Genes: ACO1

43. citrate to cis-aconitate(3-) (reversible) (No1) (r_0302_REVNo1)
   cis-aconitate + H2O + 1.9384e-06 holo_prot_P19414 -> citrate  (mitochondrion)
   Genes: ACO1

44. citrate synthase (No2) (r_0300No2)
   1.9659e-06 holo_prot_P43635 + pmet_r_0300 -> citrate + CoA + H+  (mitochondrion)
   Genes: CIT3

45. acetyl-CoA synthetase nuclear (No1) (r_0114No1)
   acetate [nucleus] + ATP [nucleus] + CoA [nucleus] + 4.4516e-06 holo_prot_P52910 [cytoplasm] -> acetyl-CoA [nucleus] + AMP [nucleus] + diphosphate [nucleus]
   Genes: ACS2

46. aldehyde dehydrogenase (2-methylbutanol, NAD) (arm) (arm_r_0166)
   2-methylbutanal + H+ + NADH -> pmet_r_0166  (cytoplasm)
   Genes: ADH5 or SFA1 or ADH1

47. aldehyde dehydrogenase (2-methylbutanol, NAD) (No1) (r_0166No1)
   3.1281e-05 holo_prot_P38113 + pmet_r_0166 -> 2-methylbutanol + NAD  (cytoplasm)
   Genes: ADH5

48. aldehyde dehydrogenase (2-methylbutanol, NAD) (No2) (r_0166No2)
   8.0515e-06 holo_prot_P32771 + pmet_r_0166 -> 2-methylbutanol + NAD  (cytoplasm)
   Genes: SFA1

49. aldehyde dehydrogenase (2-methylbutanol, NAD) (No3) (r_0166No3)
   3.0864e-07 holo_prot_P00330 + pmet_r_0166 -> 2-methylbutanol + NAD  (cytoplasm)
   Genes: ADH1

50. aldehyde dehydrogenase (2-phenylethanol, NAD) (arm) (arm_r_0169)
   H+ + NADH + phenylacetaldehyde -> pmet_r_0169  (cytoplasm)
   Genes: ADH5 or SFA1 or ADH1

51. aldehyde dehydrogenase (2-phenylethanol, NAD) (No1) (r_0169No1)
   3.1281e-05 holo_prot_P38113 + pmet_r_0169 -> 2-phenylethanol + NAD  (cytoplasm)
   Genes: ADH5

52. aldehyde dehydrogenase (2-phenylethanol, NAD) (No2) (r_0169No2)
   8.0515e-06 holo_prot_P32771 + pmet_r_0169 -> 2-phenylethanol + NAD  (cytoplasm)
   Genes: SFA1

53. aldehyde dehydrogenase (2-phenylethanol, NAD) (No3) (r_0169No3)
   3.0864e-07 holo_prot_P00330 + pmet_r_0169 -> 2-phenylethanol + NAD  (cytoplasm)
   Genes: ADH1

54. aldehyde dehydrogenase (isoamyl alcohol, NAD) (arm) (arm_r_0179)
   3-methylbutanal + H+ + NADH -> pmet_r_0179  (cytoplasm)
   Genes: ADH5 or SFA1 or ADH1

55. aldehyde dehydrogenase (isoamyl alcohol, NAD) (No1) (r_0179No1)
   3.1281e-05 holo_prot_P38113 + pmet_r_0179 -> isoamylol + NAD  (cytoplasm)
   Genes: ADH5

56. aldehyde dehydrogenase (isoamyl alcohol, NAD) (No2) (r_0179No2)
   8.0515e-06 holo_prot_P32771 + pmet_r_0179 -> isoamylol + NAD  (cytoplasm)
   Genes: SFA1

57. aldehyde dehydrogenase (isoamyl alcohol, NAD) (No3) (r_0179No3)
   3.0864e-07 holo_prot_P00330 + pmet_r_0179 -> isoamylol + NAD  (cytoplasm)
   Genes: ADH1

58. aldehyde dehydrogenase (isobutyl alcohol, NAD) (arm) (arm_r_0182)
   H+ + isobutyraldehyde + NADH -> pmet_r_0182  (cytoplasm)
   Genes: ADH5 or SFA1 or ADH1

59. aldehyde dehydrogenase (isobutyl alcohol, NAD) (No1) (r_0182No1)
   3.1281e-05 holo_prot_P38113 + pmet_r_0182 -> isobutanol + NAD  (cytoplasm)
   Genes: ADH5

60. aldehyde dehydrogenase (isobutyl alcohol, NAD) (No2) (r_0182No2)
   8.0515e-06 holo_prot_P32771 + pmet_r_0182 -> isobutanol + NAD  (cytoplasm)
   Genes: SFA1

61. aldehyde dehydrogenase (isobutyl alcohol, NAD) (No3) (r_0182No3)
   3.0864e-07 holo_prot_P00330 + pmet_r_0182 -> isobutanol + NAD  (cytoplasm)
   Genes: ADH1

62. aldehyde dehydrogenase (tryptophol, NAD) (arm) (arm_r_0186)
   H+ + indol-3-ylacetaldehyde + NADH -> pmet_r_0186  (cytoplasm)
   Genes: ADH5 or SFA1 or ADH1

63. aldehyde dehydrogenase (tryptophol, NAD) (No1) (r_0186No1)
   3.1281e-05 holo_prot_P38113 + pmet_r_0186 -> NAD + tryptophol  (cytoplasm)
   Genes: ADH5

64. aldehyde dehydrogenase (tryptophol, NAD) (No2) (r_0186No2)
   8.0515e-06 holo_prot_P32771 + pmet_r_0186 -> NAD + tryptophol  (cytoplasm)
   Genes: SFA1

65. aldehyde dehydrogenase (tryptophol, NAD) (No3) (r_0186No3)
   3.0864e-07 holo_prot_P00330 + pmet_r_0186 -> NAD + tryptophol  (cytoplasm)
   Genes: ADH1

66. catalase (No1) (r_0255No1)
   2 hydrogen peroxide + 3.268e-10 holo_prot_P06115 -> 2 H2O + oxygen  (cytoplasm)
   Genes: CTT1

67. catalase (No1) (r_0256No1)
   2 hydrogen peroxide [peroxisome] + 3.268e-10 holo_prot_P15202 [cytoplasm] -> 2 H2O [peroxisome] + oxygen [peroxisome]
   Genes: CTA1

68. cysteine synthase (arm) (arm_r_0312)
   hydrogen sulfide + O-acetyl-L-serine -> pmet_r_0312  (cytoplasm)
   Genes: MET17 or MCY1

69. cysteine synthase (No1) (r_0312No1)
   1.1973e-06 holo_prot_P06106 + pmet_r_0312 -> acetate + H+ + L-cysteine  (cytoplasm)
   Genes: MET17

70. acetyl-CoA synthetase (arm) (arm_r_0112)
   acetate + ATP + CoA -> pmet_r_0112  (cytoplasm)
   Genes: ACS1 or ACS2

71. acetyl-CoA synthetase (No1) (r_0112No1)
   4.4516e-06 holo_prot_Q01574 + pmet_r_0112 -> acetyl-CoA + AMP + diphosphate  (cytoplasm)
   Genes: ACS1

72. acetyl-CoA C-acetyltransferase (No1) (r_0103No1)
   2 acetyl-CoA + 3.0864e-07 holo_prot_P41338 -> acetoacetyl-CoA + CoA  (cytoplasm)
   Genes: ERG10

73. acetyl-CoA C-acetyltransferase (reversible) (No1) (r_0103_REVNo1)
   acetoacetyl-CoA + CoA + 5.5556e-11 holo_prot_P41338 -> 2 acetyl-CoA  (cytoplasm)
   Genes: ERG10

74. malate synthase (arm) (arm_r_0716)
   acetyl-CoA + glyoxylate + H2O -> pmet_r_0716  (cytoplasm)
   Genes: DAL7 or MLS1

75. malate synthase (No1) (r_0716No1)
   1.4468e-05 holo_prot_P21826 + pmet_r_0716 -> (S)-malate + CoA + H+  (cytoplasm)
   Genes: DAL7

76. malate dehydrogenase, cytoplasmic (No1) (r_0714No1)
   (S)-malate + NAD + 1.5432e-05 holo_prot_P22133 -> H+ + NADH + oxaloacetate  (cytoplasm)
   Genes: MDH2

77. phosphoenolpyruvate carboxykinase (No1) (r_0884No1)
   ATP + oxaloacetate + 4.4803e-06 holo_prot_P10963 -> ADP + CO2 + phosphoenolpyruvate  (cytoplasm)
   Genes: PCK1

78. pyruvate kinase (arm) (arm_r_0962)
   ADP + H+ + phosphoenolpyruvate -> pmet_r_0962  (cytoplasm)
   Genes: CDC19 or PYK2

79. pyruvate kinase (No1) (r_0962No1)
   1.1973e-06 holo_prot_P00549 + pmet_r_0962 -> ATP + pyruvate  (cytoplasm)
   Genes: CDC19

80. pyruvate carboxylase (arm) (arm_r_0958)
   ATP + bicarbonate + pyruvate -> pmet_r_0958  (cytoplasm)
   Genes: PYC2 or PYC1

81. pyruvate carboxylase (No1) (r_0958No1)
   4.6296e-06 holo_prot_P32327 + pmet_r_0958 -> ADP + H+ + oxaloacetate + phosphate  (cytoplasm)
   Genes: PYC2

82. aspartate transaminase (reversible) (No1) (r_0216_REVNo1)
   L-glutamate + oxaloacetate + 4.8393e-07 holo_prot_P23542 -> 2-oxoglutarate + L-aspartate  (cytoplasm)
   Genes: AAT2

83. aspartate transaminase (No1) (r_0216No1)
   2-oxoglutarate + L-aspartate + 8.6266e-07 holo_prot_P23542 -> L-glutamate + oxaloacetate  (cytoplasm)
   Genes: AAT2

84. phosphoserine transaminase (No1) (r_0918No1)
   3-phospho-hydroxypyruvate + L-glutamate + 0.00011156 holo_prot_P33330 -> 2-oxoglutarate + 3-phospho-serine  (cytoplasm)
   Genes: SER1

85. L-erythro-4-hydroxyglutamate:2-oxoglutarate aminotransferase (No1) (r_0681No1)
   2-oxoglutarate + erythro-4-hydroxy-L-glutamic acid + 8.6266e-07 holo_prot_P23542 -> 4-hydroxy-2-oxoglutarate + L-glutamate  (cytoplasm)
   Genes: AAT2

86. isocitrate dehydrogenase (NADP) (reversible) (No1) (r_0659_REVNo1)
   2-oxoglutarate + CO2 + NADPH + 3.858e-06 holo_prot_P41939 -> isocitrate + NADP(+)  (cytoplasm)
   Genes: IDP2

87. isocitrate dehydrogenase (NADP) (No1) (r_0659No1)
   isocitrate + NADP(+) + 4.7646e-06 holo_prot_P41939 -> 2-oxoglutarate + CO2 + NADPH  (cytoplasm)
   Genes: IDP2

88. isocitrate lyase (No1) (r_0662No1)
   isocitrate + 2.1044e-05 holo_prot_P28240 -> glyoxylate + succinate  (cytoplasm)
   Genes: ICL1

89. alanine glyoxylate aminotransferase (No1) (r_0156No1)
   glyoxylate + L-alanine + 2.1204e-06 holo_prot_P43567 -> L-glycine + pyruvate  (cytoplasm)
   Genes: AGX1

90. glycine hydroxymethyltransferase (reversible) (No1) (r_0502_REVNo1)
   5,10-methylenetetrahydrofolate + H2O + L-glycine + 1.7581e-05 holo_prot_P37291 -> L-serine + THF  (cytoplasm)
   Genes: SHM2

91. glycine hydroxymethyltransferase (No1) (r_0502No1)
   L-serine + THF + 1.8519e-05 holo_prot_P37291 -> 5,10-methylenetetrahydrofolate + H2O + L-glycine  (cytoplasm)
   Genes: SHM2

92. 5,10-methylenetetrahydrofolate reductase (NADPH) (arm) (arm_r_0080)
   5,10-methylenetetrahydrofolate + 2 H+ + NADPH -> pmet_r_0080  (cytoplasm)
   Genes: MET13 or MET12

93. 5,10-methylenetetrahydrofolate reductase (NADPH) (No1) (r_0080No1)
   1.7361e-06 holo_prot_P53128 + pmet_r_0080 -> 5-methyltetrahydrofolate + NADP(+)  (cytoplasm)
   Genes: MET13

94. glucose 6-phosphate dehydrogenase (No1) (r_0466No1)
   D-glucose 6-phosphate + NADP(+) + 4.3897e-07 holo_prot_P11412 -> 6-O-phosphono-D-glucono-1,5-lactone + H+ + NADPH  (cytoplasm)
   Genes: ZWF1

95. 6-phosphogluconolactonase (arm) (arm_r_0091)
   6-O-phosphono-D-glucono-1,5-lactone + H2O -> pmet_r_0091  (cytoplasm)
   Genes: SOL4 or SOL3

96. 6-phosphogluconolactonase (No1) (r_0091No1)
   2.7778e-05 holo_prot_P53315 + pmet_r_0091 -> 6-phospho-D-gluconate + H+  (cytoplasm)
   Genes: SOL4

97. phosphogluconate dehydrogenase (arm) (arm_r_0889)
   6-phospho-D-gluconate + NADP(+) -> pmet_r_0889  (cytoplasm)
   Genes: GND2 or GND1

98. phosphogluconate dehydrogenase (No1) (r_0889No1)
   7.6313e-06 holo_prot_P53319 + pmet_r_0889 -> CO2 + D-ribulose 5-phosphate + NADPH  (cytoplasm)
   Genes: GND2

99. ribose-5-phosphate isomerase (No1) (r_0982No1)
   D-ribulose 5-phosphate + 2.8935e-05 holo_prot_Q12189 -> ribose-5-phosphate  (cytoplasm)
   Genes: RKI1

100. phosphoribosylpyrophosphate synthetase (arm) (arm_r_0916)
   ATP + ribose-5-phosphate -> pmet_r_0916  (cytoplasm)
   Genes: (PRS1 and PRS2) or (PRS1 and PRS3) or (PRS1 and PRS4) or (PRS2 and PRS5) or (PRS4 and PRS5)

101. phosphoribosylpyrophosphate synthetase (No1) (r_0916No1)
   0.00042088 holo_prot_P32895 + 0.00042088 holo_prot_P38620 + pmet_r_0916 -> AMP + H+ + PRPP  (cytoplasm)
   Genes: PRS1 and PRS2

102. phosphoribosylpyrophosphate synthetase (No2) (r_0916No2)
   0.00042088 holo_prot_P32895 + 0.00042088 holo_prot_P38689 + pmet_r_0916 -> AMP + H+ + PRPP  (cytoplasm)
   Genes: PRS1 and PRS3

103. phosphoribosylpyrophosphate synthetase (No3) (r_0916No3)
   0.00042088 holo_prot_P32895 + 0.00042088 holo_prot_P38063 + pmet_r_0916 -> AMP + H+ + PRPP  (cytoplasm)
   Genes: PRS1 and PRS4

104. phosphoribosylpyrophosphate synthetase (No4) (r_0916No4)
   0.00042088 holo_prot_P38620 + 0.00042088 holo_prot_Q12265 + pmet_r_0916 -> AMP + H+ + PRPP  (cytoplasm)
   Genes: PRS2 and PRS5

105. phosphoribosylpyrophosphate synthetase (No5) (r_0916No5)
   0.00042088 holo_prot_P38063 + 0.00042088 holo_prot_Q12265 + pmet_r_0916 -> AMP + H+ + PRPP  (cytoplasm)
   Genes: PRS4 and PRS5

106. transketolase 1 (arm) (arm_r_1049)
   D-xylulose 5-phosphate + ribose-5-phosphate -> pmet_r_1049  (cytoplasm)
   Genes: TKL2 or TKL1

107. transketolase 1 (No1) (r_1049No1)
   4.0258e-06 holo_prot_P33315 + pmet_r_1049 -> glyceraldehyde 3-phosphate + sedoheptulose 7-phosphate  (cytoplasm)
   Genes: TKL2

108. glyceraldehyde-3-phosphate dehydrogenase (arm) (arm_r_0486)
   glyceraldehyde 3-phosphate + NAD + phosphate -> pmet_r_0486  (cytoplasm)
   Genes: TDH3 or TDH1 or TDH2

109. glyceraldehyde-3-phosphate dehydrogenase (No1) (r_0486No1)
   3.0525e-05 holo_prot_P00359 + pmet_r_0486 -> 1,3-bisphospho-D-glycerate + H+ + NADH  (cytoplasm)
   Genes: TDH3